EMBL GEMs Streptomyces griseochromogenes ATCC 14511: Fructose and mannose metabolism
Organism: Streptomyces griseochromogenes ATCC 14511
3 reactions and 7 genes.
The model file names no subsystems; reactions are grouped by the subsystem or pathway that their identifiers have in BiGG, VMH, KEGG or MetaCyc, so a group may be only a fragment of its pathway.

reaction | equation | compartment | EC | gene rule | PMID
D Fructose 1 phosphate D glyceraldehyde 3 phosphate lyase | D-Fructose 1-phosphate ⇌ Dihydroxyacetone phosphate + D-Glyceraldehyde | cytosol | 4.1.2.13 | WP_067310549.1 | -
Mannose 1 phosphate guanylyltransferase | GTP + H+ + D-Mannose 1-phosphate → GDP-D-mannose + Diphosphate | cytosol | 2.7.7.13 | WP_067312156.1 or WP_067315196.1 or WP_067316087.1 | -
D sorbitol dehydrogenase  D fructose producing | NAD+ + D-Sorbitol → D-Fructose + H+ + NADH | cytosol | 1.1.1.15 | WP_067302883.1 or WP_067313186.1 or WP_067314091.1 | -